One subsystem of Gallimonas_merdigallinarum_corn_gapFilled_adapted (ParkinsonLab/Chicken_microbiome), a genome-scale metabolic model of Candidatus Gallimonas merdigallinarum: 9 reactions and 2 genes.

1. ATP:pyruvate 2-O-phosphotransferase, EC 2.7.1.40
   H+ + ADP + Phosphoenolpyruvate → ATP + Pyruvate  (cytosol)
   Genes: k141_194_2248_3657
   KEGG R00200; MetaNetX MNXR103371

2. GTP:pyruvate 2-O-phosphotransferase, EC 2.7.1.40
   H+ + Phosphoenolpyruvate + GDP → Pyruvate + GTP  (cytosol)
   Genes: k141_194_2248_3657
   KEGG R00430; MetaNetX MNXR100460

3. CTP:pyruvate 2-O-phosphotransferase, EC 2.7.1.40
   H+ + Phosphoenolpyruvate + CDP → Pyruvate + CTP  (cytosol)
   Genes: k141_194_2248_3657
   KEGG R00572; MetaNetX MNXR103373

4. UTP:pyruvate 2-O-phosphotransferase, EC 2.7.1.40
   H+ + Phosphoenolpyruvate + UDP → Pyruvate + UTP  (cytosol)
   Genes: k141_194_2248_3657
   KEGG R00659; MetaNetX MNXR103372

5. ITP:pyruvate 2-O-phosphotransferase, EC 2.7.1.40
   H+ + Phosphoenolpyruvate + IDP → Pyruvate + ITP  (cytosol)
   Genes: k141_194_2248_3657
   KEGG R00724; MetaNetX MNXR103374

6. dATP:pyruvate 2-O-phosphotransferase, EC 2.7.1.40
   H+ + Phosphoenolpyruvate + dADP → Pyruvate + dATP  (cytosol)
   Genes: k141_194_2248_3657
   KEGG R01138; MetaNetX MNXR97145

7. 2-Phospho-D-glycerate 2,3-phosphomutase, EC 5.4.2.12
   2-Phospho-D-glycerate ⇌ 3-Phosphoglycerate  (cytosol)
   Genes: k141_420_2046_3593
   KEGG R01518; MetaNetX MNXR102547

8. dGTP:pyruvate 2-O-phosphotransferase, EC 2.7.1.40
   H+ + Phosphoenolpyruvate + dGDP → Pyruvate + dGTP  (cytosol)
   Genes: k141_194_2248_3657
   KEGG R01858; MetaNetX MNXR95613

9. NTP:pyruvate O2-phosphotransferase, EC 2.7.1.40
   H+ + Phosphoenolpyruvate + NDP → Pyruvate + NTP  (cytosol)
   Genes: k141_194_2248_3657
   KEGG R02320; MetaNetX MNXR107441

Genes: k141_194_2248_3657, k141_420_2046_3593

Subsystem: Entner-Doudoroff pathway III (semi-phosphorylative)